Tyrosine, Tryptophan, and Phenylalanine Metabolism in Luteimonas huabeiensis HB2
Subsystem of EMBL GEMs Luteimonas huabeiensis HB2, a genome-scale metabolic model of Luteimonas huabeiensis HB2. It holds 19 reactions and 19 genes.
The model file names no subsystems; reactions are grouped by the subsystem or pathway that their identifiers have in BiGG, VMH, KEGG or MetaCyc, so a group may be only a fragment of its pathway.

- D-Erythrose 4-phosphate + H2O + Phosphoenolpyruvate => 2-Dehydro-3-deoxy-D-arabino-heptonate 7-phosphate + Phosphate in the cytosol. 3-deoxy-D-arabino-heptulosonate 7-phosphate synthetase (EC 2.5.1.54), encoded by WP_043690263.1.
- 2-Dehydro-3-deoxy-D-arabino-heptonate 7-phosphate => 3-Dehydroquinate + Phosphate in the cytosol. 3-dehydroquinate synthase (EC 4.2.3.4), encoded by WP_081770079.1.
- 3-Dehydroquinate => 3-Dehydroshikimate + H2O in the cytosol. 3-dehydroquinate dehydratase, irreversible (EC 4.2.1.10), encoded by WP_024889179.1.
- 3-Dehydroshikimate + H+ + NADPH <=> NADP+ + Shikimate in the cytosol. Shikimate dehydrogenase (EC 1.1.1.282), encoded by WP_052338317.1.
- ATP + Shikimate => ADP + H+ + Shikimate 5-phosphate in the cytosol. Shikimate kinase (EC 2.7.1.71), no gene assigned.
- Phosphoenolpyruvate + Shikimate 5-phosphate <=> 5-O-(1-Carboxyvinyl)-3-phosphoshikimate + Phosphate in the cytosol. 3-phosphoshikimate 1-carboxyvinyltransferase (EC 2.5.1.19), encoded by WP_024890599.1.
- 5-O-(1-Carboxyvinyl)-3-phosphoshikimate => Chorismate + Phosphate in the cytosol. Chorismate synthase (EC 4.2.3.5), encoded by WP_024890844.1.
- Chorismate + L-Glutamine => Anthranilate + L-Glutamate + H+ + Pyruvate in the cytosol. Anthranilate synthase (EC 4.1.3.27), encoded by (WP_024891105.1 and WP_024891543.1) or (WP_024891543.1 and WP_024891545.1).
- Anthranilate + 5-Phospho-alpha-D-ribose 1-diphosphate => Diphosphate + N-(5-Phospho-D-ribosyl)anthranilate in the cytosol. Anthranilate phosphoribosyltransferase (EC 2.4.2.18), encoded by WP_024891542.1.
- N-(5-Phospho-D-ribosyl)anthranilate => 1-(2-Carboxyphenylamino)-1-deoxy-D-ribulose 5-phosphate in the cytosol. Phosphoribosylanthranilate isomerase (irreversible) (EC 5.3.1.24), encoded by WP_024890841.1.
- 1-(2-Carboxyphenylamino)-1-deoxy-D-ribulose 5-phosphate + H+ => C'-(3-Indolyl)-glycerol 3-phosphate + CO2 + H2O in the cytosol. Indole-3-glycerol-phosphate synthase (EC 4.1.1.48), encoded by WP_024891541.1.
- C'-(3-Indolyl)-glycerol 3-phosphate + L-Serine => Glyceraldehyde 3-phosphate + H2O + L-Tryptophan in the cytosol. Tryptophan synthase (indoleglycerol phosphate) (EC 4.2.1.20), encoded by WP_024890839.1 and WP_024890840.1.
- C'-(3-Indolyl)-glycerol 3-phosphate => Glyceraldehyde 3-phosphate + Indole in the cytosol. Tryptophan synthase (indoleglycerol phosphate) (EC 4.2.1.20), encoded by WP_024890839.1.
- Indole + L-Serine => H2O + L-Tryptophan in the cytosol. Tryptophan synthase (indole) (EC 4.2.1.20), encoded by WP_024890840.1.
- 2-Oxoglutarate + L-Phenylalanine <=> L-Glutamate + Phenylpyruvate in the cytosol. Phenylalanine transaminase (EC 2.6.1.9), encoded by WP_024888713.1 or WP_024889410.1 or WP_024890756.1 or WP_024891497.1.
- 2-Oxoglutarate + L-Tyrosine <=> 3-(4-Hydroxyphenyl)pyruvate + L-Glutamate in the cytosol. Tyrosine transaminase (EC 2.6.1.1, 2.6.1.5, 2.6.1.57), encoded by WP_024888713.1 or WP_024889410.1 or WP_024890756.1.
- Chorismate => Prephenate in the cytosol. Chorismate mutase (EC 5.4.99.5), encoded by WP_024890600.1.
- NAD+ + Prephenate => 3-(4-Hydroxyphenyl)pyruvate + CO2 + NADH in the cytosol. Prephenate dehydrogenase (EC 1.3.1.12), encoded by WP_024890599.1.
- H+ + Prephenate => CO2 + H2O + Phenylpyruvate in the cytosol. Prephenate dehydratase (EC 4.2.1.91), encoded by WP_024890600.1.

Genes: WP_024891542.1, WP_024891105.1, WP_024891543.1, WP_024891545.1, WP_024890600.1, WP_024890844.1, WP_043690263.1, WP_081770079.1, WP_024889179.1, WP_024891541.1, WP_024888713.1, WP_024889410.1, WP_024890756.1, WP_024891497.1, WP_024890599.1, WP_024890841.1, WP_052338317.1, WP_024890839.1, WP_024890840.1